Organism: Devosia chinhatensis. Proteins placed by automatic annotation (unreviewed entries).

Sub-pathway: CoA from (R)-pantothenate
Step 1 of 5: pantothenate kinase (EC 2.7.1.33). Genes: coaA (VE26_14360, A0A0F5FFZ7)
  (R)-pantothenate + ATP = (R)-4'-phosphopantothenate + ADP + H(+) [RHEA:16373]
Step 3 of 5: phosphopantothenoylcysteine decarboxylase (EC 4.1.1.36); phosphopantothenate--cysteine ligase (CTP) (EC 6.3.2.5). Genes: coaBC (VE26_13120, A0A0F5FGE2)
  N-[(R)-4-phosphopantothenoyl]-L-cysteine + H(+) = (R)-4'-phosphopantetheine + CO2 [RHEA:16793]
  (R)-4'-phosphopantothenate + L-cysteine + CTP = N-[(R)-4-phosphopantothenoyl]-L-cysteine + CMP + diphosphate + H(+) [RHEA:19397]
Step 4 of 5: pantetheine-phosphate adenylyltransferase (EC 2.7.7.3). Genes: coaD (VE26_07540, A0A0F5FN81)
  (R)-4'-phosphopantetheine + ATP + H(+) = 3'-dephospho-CoA + diphosphate [RHEA:19801]
Step 5 of 5: dephospho-CoA kinase (EC 2.7.1.24). Genes: coaE (VE26_14280, A0A0F5FG24)
  3'-dephospho-CoA + ATP = ADP + CoA + H(+) [RHEA:18245]

Pathway: coenzyme A biosynthesis (cofactor biosynthesis) in Devosia chinhatensis.
